# Srp72
Organism: Rattus norvegicus (translated from human by orthology)
Identifier: A0A8I5ZUX3

Regulation collected from pathway and interaction resources:
1. Srp19 activates Srp72 [HINT, SIGNOR, Wang; PMID 33961781, 35271311, 30649418]
2. Casp3 (Caspase-3) activates Srp72 [HPRD, Wang; PMID 9857079]
3. Myc (Myc proto-oncogene protein) activates Srp72 [SPIKE; PMID 17093053]
4. Signalling regulators without a cited paper, each activates Srp72: F7F875 [Wang]
5. A0A0G2JSI8 regulates transcription of Srp72 [HTRIdb; PMID 20610535]
6. Binding partners, no direction known: Skil [HPRD, SPIKE; PMID 15231748]